# Cytoskeleton organisation > microfilament network > actin polymerisation > actin capping protein heterodimer

Organism: Physcomitrium patens
Source: MapMan bin assignment (PLAZA 5.0)

Cytoskeleton organisation > microfilament network > actin polymerisation > actin capping protein heterodimer > component alpha (2):
- LOC112287323 (F-actin-capping protein subunit alpha)
- Pp3c20_23130

Cytoskeleton organisation > microfilament network > actin polymerisation > actin capping protein heterodimer > component beta (1):
- LOC112286704 (F-actin-capping protein subunit beta)

Identifier: 20.2.2.7
Parent bin: Cytoskeleton organisation > microfilament network > actin polymerisation
Child terms with annotated genes: Cytoskeleton organisation > microfilament network > actin polymerisation > actin capping protein heterodimer > component alpha (2); Cytoskeleton organisation > microfilament network > actin polymerisation > actin capping protein heterodimer > component beta (1)
